A KEGG organism pathway
Organism: Cannabis sativa (hemp) (Eukaryotes > Plants > Eudicots > Hemp family)
Derived from the reference map by orthology, which does not show that the pathway is active here.
Only part of this genome's gene assignments is listed here.

## Genes
* 115719113: shaggy-related protein kinase kappa [K03083; EC 2.7.11.26]
* 115696963: rac-like GTP-binding protein RAC13 [K04392]
* 115697760: rac-like GTP-binding protein RAC2 [K04392]
* 115701346: rac-like GTP-binding protein RAC2 [K04392]
* 115702152: rac-like GTP-binding protein ARAC7 [K04392]
* 115702674: rac-like GTP-binding protein ARAC1 [K04392]
* 115704802: rac-like GTP-binding protein 5 [K04392]
* 115708795: rac-like GTP-binding protein ARAC8 isoform X2 [K04392]
* 115710531: rac-like GTP-binding protein 5 isoform X1 [K04392]
* 115723072: rac-like GTP-binding protein ARAC1 [K04392]
* 115725289: rac-like GTP-binding protein RHO1 [K04392]
* 115725417: rac-like GTP-binding protein RHO1 [K04392]
* 115725419: rac-like GTP-binding protein RHO1 [K04392]
* 133032489: rac-like GTP-binding protein 5 [K04392]
* 115722899: serine/threonine-protein kinase TOR isoform X2 [K07203; EC 2.7.11.1]

The pathway described above: Integrin signaling - Cannabis sativa (hemp)
KEGG pathway csav04518
